# Peroxisome - Yokenella regensburgei
KEGG pathway yre04146
Organism: Yokenella regensburgei (Prokaryotes > Bacteria > Enterobacteria > Yokenella)
The steps and any description are KEGG's general ones. This genome's genes are matched to them by orthology.
Class: Cellular Processes > Transport and catabolism

Peroxisomes are essential organelles that play a key role in redox signalling and lipid homeostasis. They contribute to many crucial metabolic processes such as fatty acid oxidation, biosynthesis of ether lipids and free radical detoxification. The biogenesis of peroxisomes starts with the early peroxins PEX3, PEX16 and PEX19 and proceeds via several steps. The import of membrane proteins into peroxisomes needs PEX19 for recognition, targeting and insertion via docking at PEX3. Matrix proteins in the cytosol are recognized by peroxisomal targeting signals (PTS) and transported to the docking complex at the peroxisomal membrane. Peroxisomes' deficiencies lead to severe and often fatal inherited peroxisomal disorders (PD). PDs are usually classified in two groups. The first group is disorders of peroxisome biogenesis which include Zellweger syndrome, and the second group is single peroxisomal enzyme deficiencies.

Genes:
- fadD (HEC60_04575): long-chain-fatty-acid--CoA ligase FadD [K01897; EC 6.2.1.3]
- nudC (HEC60_19130): NAD(+) diphosphatase [K03426; EC 3.6.1.22]
- icd (HEC60_03010): NADP-dependent isocitrate dehydrogenase [K00031; EC 1.1.1.42]
- sodB (HEC60_06560): superoxide dismutase [Fe] [K04564; EC 1.15.1.1]
- sodA (HEC60_18315): superoxide dismutase [Mn] [K04564; EC 1.15.1.1]
